Prephenate biosynthesis in Zygosaccharomyces rouxii

Class: Metabolic intermediate biosynthesis. Proteins placed by automatic annotation (unreviewed entries).

Sub-pathway: prephenate from chorismate
Step 1 of 1: chorismate mutase (EC 5.4.99.5). Genes: ZYRO0C16104g (C5DUE5)
  chorismate = prephenate [RHEA:13897]
